Organism: Arabidopsis thaliana
Source: MapMan bin assignment (MapMan store resource 532)

Subgroup 1 (5):
AT2G47530, AT2G47540, PRP1, PRP3, RHS13

MapMan bin: Cell wall organisation > cell wall proteins > hydroxyproline-rich glycoprotein activities > proline-rich protein activities
Identifier: 21.4.1.2
Parent bin: Cell wall organisation > cell wall proteins > hydroxyproline-rich glycoprotein activities
Child terms with annotated genes: Cell wall organisation > cell wall proteins > hydroxyproline-rich glycoprotein activities > proline-rich protein activities > glycoprotein (5)
